L-leucine biosynthesis in Nocardia cerradoensis

Class: Amino-acid biosynthesis. Proteins placed by automatic annotation (unreviewed entries).

Sub-pathway: L-leucine from 3-methyl-2-oxobutanoate
Step 1 of 4: 2-isopropylmalate synthase (EC 2.3.3.13). Genes: leuA_2 (B7C42_03910, A0A231H635), leuA_1 (B7C42_01785, A0A231HDK7)
  3-methyl-2-oxobutanoate + acetyl-CoA + H2O = (2S)-2-isopropylmalate + CoA + H(+) [RHEA:21524]
Step 2 of 4: 3-isopropylmalate dehydratase (EC 4.2.1.33). Genes: leuD (B7C42_00578, A0A231HER6), leuC (B7C42_00577, A0A231HF10)
  (2R,3S)-3-isopropylmalate = (2S)-2-isopropylmalate [RHEA:32287]
Step 3 of 4: 3-isopropylmalate dehydrogenase (EC 1.1.1.85). Genes: leuB (B7C42_00568, A0A231HFJ1)
  (2R,3S)-3-isopropylmalate + NAD(+) = 4-methyl-2-oxopentanoate + CO2 + NADH [RHEA:32271]
Step 4 of 4: branched-chain-amino-acid transaminase (EC 2.6.1.42). Genes: ilvE (B7C42_03604, A0A231H5F6)
  L-isoleucine + 2-oxoglutarate = (S)-3-methyl-2-oxopentanoate + L-glutamate [RHEA:24801]
  L-valine + 2-oxoglutarate = 3-methyl-2-oxobutanoate + L-glutamate [RHEA:24813]
  L-leucine + 2-oxoglutarate = 4-methyl-2-oxopentanoate + L-glutamate [RHEA:18321]
